L-homocysteine biosynthesis in Rhodobacter maris

Class: Amino-acid biosynthesis. Proteins placed by automatic annotation (unreviewed entries).

Sub-pathway: L-homocysteine from S-adenosyl-L-homocysteine
Step 1 of 1: adenosylhomocysteinase (EC 3.13.2.1). Genes: ahcY (SAMN05877831_10557, A0A285SFQ6)
  S-adenosyl-L-homocysteine + H2O = L-homocysteine + adenosine [RHEA:21708]
